One subsystem of Gut microbiome atlas model msp_1375, a genome-scale metabolic model of unclassified Dialister (metagenomic species pangenome msp_1375): 7 reactions.
The model file names no subsystems; reactions are grouped by the subsystem or pathway that their identifiers have in BiGG, VMH, KEGG or MetaCyc, so a group may be only a fragment of its pathway.

reaction | equation | compartment | EC | gene rule | PMID
ATP:4-amino-5-hydroxymethyl-2-methylpyrimidine 5-phosphotransferase | ATP + Toxopyrimidine -> ADP + 4-Amino-5-phosphomethyl-2-methylpyrimidine | cytosol | 2.7.1.49 | - | -
ATP:4-amino-2-methyl-5-phosphomethylpyrimidine phosphotransferase | ATP + 4-Amino-5-phosphomethyl-2-methylpyrimidine <-> ADP + 4-Amino-2-methyl-5-diphosphomethylpyrimidine | cytosol | 2.7.4.7 | - | -
2-Methyl-4-amino-5-hydroxymethylpyrimidine-diphosphate:4-methyl-5- | H+ + 4-Methyl-5--2-phosphoethyl-thiazole + 4-Amino-2-methyl-5-diphosphomethylpyrimidine <-> PPi + Thiamine phosphate | cytosol | 2.5.1.3 | - | -
ATP:thiamin-phosphate phosphotransferase | ATP + Thiamine phosphate <-> ADP + TPP | cytosol | 2.7.4.16 | - | -
Thiamin diphosphate phosphohydrolase | H2O + TPP -> Phosphate + H+ + Thiamine phosphate | cytosol | 3.6.1.15 | - | -
thiamin phosphatase, extracellular | H2O + Thiamine phosphate -> Phosphate + H+ + Thiamin | cytosol | 3.1.3.-, 3.1.3.2 | - | -
ATP:4-methyl-5-(2-hydroxyethyl)-thiazole 2-phosphotransferase | ATP + 4-Methyl-5--2-hydroxyethyl-thiazole -> ADP + 4-Methyl-5--2-phosphoethyl-thiazole | cytosol | 2.7.1.50 | - | -

Subsystem: Thiamine metabolism